IMP biosynthesis via de novo pathway in Salvator merianae

Class: Purine metabolism. Proteins placed by automatic annotation (unreviewed entries).

Sub-pathway: 5-amino-1-(5-phospho-D-ribosyl)imidazole from N(2)-formyl-N(1)-(5-phospho-D-ribosyl)glycinamide
Step 1 of 2: phosphoribosylformylglycinamidine synthase (EC 6.3.5.3). Genes: ENSSMRG00000005448.1 (A0A8D0DIJ3)
  N(2)-formyl-N(1)-(5-phospho-beta-D-ribosyl)glycinamide + L-glutamine + ATP + H2O = 2-formamido-N(1)-(5-O-phospho-beta-D-ribosyl)acetamidine + L-glutamate + ADP + phosphate + H(+) [RHEA:17129]
Step 2 of 2: phosphoribosylformylglycinamidine cyclo-ligase (EC 6.3.3.1); phosphoribosylamine--glycine ligase (EC 6.3.4.13); phosphoribosylglycinamide formyltransferase 1 (EC 2.1.2.2). Genes: GART (A0A8D0ECC5)
  2-formamido-N(1)-(5-O-phospho-beta-D-ribosyl)acetamidine + ATP = 5-amino-1-(5-phospho-beta-D-ribosyl)imidazole + ADP + phosphate + H(+) [RHEA:23032]
  5-phospho-beta-D-ribosylamine + glycine + ATP = N(1)-(5-phospho-beta-D-ribosyl)glycinamide + ADP + phosphate + H(+) [RHEA:17453]
  N(1)-(5-phospho-beta-D-ribosyl)glycinamide + (6R)-10-formyltetrahydrofolate = N(2)-formyl-N(1)-(5-phospho-beta-D-ribosyl)glycinamide + (6S)-5,6,7,8-tetrahydrofolate + H(+) [RHEA:15053]

Sub-pathway: 5-amino-1-(5-phospho-D-ribosyl)imidazole-4-carboxamide from 5-amino-1-(5-phospho-D-ribosyl)imidazole-4-carboxylate
Step 2 of 2: adenylosuccinate lyase (EC 4.3.2.2). Genes: ENSSMRG00000015579.1 (A0A8D0CBL9)
  N(6)-(1,2-dicarboxyethyl)-AMP = fumarate + AMP [RHEA:16853]
  (2S)-2-[5-amino-1-(5-phospho-beta-D-ribosyl)imidazole-4-carboxamido]succinate = 5-amino-1-(5-phospho-beta-D-ribosyl)imidazole-4-carboxamide + fumarate [RHEA:23920]

Sub-pathway: IMP from 5-formamido-1-(5-phospho-D-ribosyl)imidazole-4-carboxamide
Step 1 of 1: IMP cyclohydrolase (EC 3.5.4.10); phosphoribosylaminoimidazolecarboxamide formyltransferase (EC 2.1.2.3). Genes: ENSSMRG00000020832.1 (A0A8D0E6X2)
  IMP + H2O = 5-formamido-1-(5-phospho-D-ribosyl)imidazole-4-carboxamide [RHEA:18445]
  (6R)-10-formyltetrahydrofolate + 5-amino-1-(5-phospho-beta-D-ribosyl)imidazole-4-carboxamide = 5-formamido-1-(5-phospho-D-ribosyl)imidazole-4-carboxamide + (6S)-5,6,7,8-tetrahydrofolate [RHEA:22192]
  10-formyldihydrofolate + 5-amino-1-(5-phospho-beta-D-ribosyl)imidazole-4-carboxamide = 5-formamido-1-(5-phospho-D-ribosyl)imidazole-4-carboxamide + 7,8-dihydrofolate [RHEA:59144]

Sub-pathway: N(1)-(5-phospho-D-ribosyl)glycinamide from 5-phospho-alpha-D-ribose 1-diphosphate
Step 1 of 2: amidophosphoribosyltransferase (EC 2.4.2.14). Genes: ENSSMRG00000009264.1 (A0A8D0BSV4)
  5-phospho-beta-D-ribosylamine + L-glutamate + diphosphate = 5-phospho-alpha-D-ribose 1-diphosphate + L-glutamine + H2O [RHEA:14905]

Not placed at a step:
Other members. Genes: ENSSMRG00000009266.1 (A0A8D0BYU7), ENSSMRG00000023051.1 (A0A8D0EFF9)
